Organism: Bhargavaea ginsengi. Proteins placed by automatic annotation (unreviewed entries).

Sub-pathway: D-alanine from L-alanine
Step 1 of 1: alanine racemase (EC 5.1.1.1). Genes: SAMN04488127_2777 (A0A1H7BR27)
  L-alanine = D-alanine [RHEA:20249]

Pathway: D-alanine biosynthesis (amino-acid biosynthesis) in Bhargavaea ginsengi.
